Organism: Oryza sativa ssp. indica
Source: MapMan bin assignment (PLAZA 5.0)

Genes assigned to this bin (40):
OsR498G0917018900.01 OsR498G0409448200.01 OsR498G0714982400.01 OsR498G0409089300.01 OsR498G0714166700.01 OsR498G0305877900.01 OsR498G0612919500.01 OsR498G0613148900.01 OsR498G0511079800.01 OsR498G0305857300.01 OsR498G0306586700.01 OsR498G0100509200.01 OsR498G0816115300.01 OsR498G0409220100.01 OsR498G0202933000.01 OsR498G0612507400.01 OsR498G0307106700.01 OsR498G0203044600.01 OsR498G0613123100.01 OsR498G0815241900.01 OsR498G0713421700.01 OsR498G0815853100.01 OsR498G0305547400.01 OsR498G0204500300.01 OsR498G1221989900.01
OsR498G0204590300.01 OsR498G0511088400.01 OsR498G0917383500.01 OsR498G0816154400.01 OsR498G0307099100.01 OsR498G1019119600.01 OsR498G0305167800.01 OsR498G0204600300.01 OsR498G0917019700.01 OsR498G0815852300.01 OsR498G0612711400.01 OsR498G1220798200.01 OsR498G0203585900.01 OsR498G0100256100.01 OsR498G1222011000.01

MapMan bin: RNA biosynthesis > transcriptional regulation > MYB  transcription factor superfamily > transcription factor (GARP)
Identifier: 15.5.2.3
Parent bin: RNA biosynthesis > transcriptional regulation > MYB  transcription factor superfamily
